Organism: Verruconis gallopava. Proteins placed by automatic annotation (unreviewed entries).

Sub-pathway: D-ribose 5-phosphate from D-ribulose 5-phosphate (non-oxidative stage)
Step 1 of 1: ribose-5-phosphate isomerase (EC 5.3.1.6). Genes: PV09_06881 (A0A0D2A4J0)
  aldehydo-D-ribose 5-phosphate = D-ribulose 5-phosphate [RHEA:14657]

Sub-pathway: D-glyceraldehyde 3-phosphate and beta-D-fructose 6-phosphate from D-ribose 5-phosphate and D-xylulose 5-phosphate (non-oxidative stage)
Step 2 of 3: transaldolase (EC 2.2.1.2). Genes: PV09_05776 (A0A0D2AVG8), PV09_04375 (A0A0D2AZU9)
  D-sedoheptulose 7-phosphate + D-glyceraldehyde 3-phosphate = D-erythrose 4-phosphate + beta-D-fructose 6-phosphate [RHEA:17053]

Sub-pathway: D-ribulose 5-phosphate from D-glucose 6-phosphate (oxidative stage)
Step 1 of 3: glucose-6-phosphate dehydrogenase (NADP(+)) (EC 1.1.1.49); glucose-6-phosphate dehydrogenase [NAD(P)(+)] (EC 1.1.1.363). Genes: PV09_00276 (A0A0D1Y2X1)
  D-glucose 6-phosphate + NADP(+) = 6-phospho-D-glucono-1,5-lactone + NADPH + H(+) [RHEA:15841]
Step 2 of 3: 6-phosphogluconolactonase (EC 3.1.1.31). Genes: PV09_00866 (A0A0D2BC74)
  6-phospho-D-glucono-1,5-lactone + H2O = 6-phospho-D-gluconate + H(+) [RHEA:12556]
Step 3 of 3: phosphogluconate dehydrogenase (NADP(+)-dependent, decarboxylating) (EC 1.1.1.44). Genes: PV09_03591 (A0A0D2B345)
  6-phospho-D-gluconate + NADP(+) = D-ribulose 5-phosphate + CO2 + NADPH [RHEA:10116]

Sub-pathway: D-xylulose 5-phosphate from D-ribulose 5-phosphate (non-oxidative stage)
Step 1 of 1: ribulose-phosphate 3-epimerase (EC 5.1.3.1). Genes: PV09_01721 (A0A0D2AM00)
  D-ribulose 5-phosphate = D-xylulose 5-phosphate [RHEA:13677]

Pathway: pentose phosphate pathway (carbohydrate degradation) in Verruconis gallopava.
